Organism: Selaginella moellendorffii
Source: MapMan bin assignment (PLAZA 5.0)

Genes assigned to this bin (1):
- SMO164G0002

MapMan bin: Cell wall organisation > lignin > monolignol biosynthesis > cinnamyl-alcohol dehydrogenase
Identifier: 21.6.1.8
Parent bin: Cell wall organisation > lignin > monolignol biosynthesis
